IMP biosynthesis via salvage pathway in Herpetosiphon geysericola

Class: Purine metabolism. Proteins placed by automatic annotation (unreviewed entries).

Sub-pathway: IMP from hypoxanthine
Step 1 of 1: hypoxanthine phosphoribosyltransferase (EC 2.4.2.8). Genes: SE18_05740 (A0A0P6YL23)
  GMP + diphosphate = guanine + 5-phospho-alpha-D-ribose 1-diphosphate [RHEA:25424]
  IMP + diphosphate = hypoxanthine + 5-phospho-alpha-D-ribose 1-diphosphate [RHEA:17973]
